A KEGG organism pathway
Organism: Anaerocellum danielii (Prokaryotes > Bacteria > other Bacillota > Anaerocellum)
The steps and any description are KEGG's general ones. This genome's genes are matched to them by orthology.

Reaction sequence 1 (genes listed for only part of it)
Step 1: L-Glutamyl-tRNA(Glu) => (S)-4-Amino-5-oxopentanoate. L-Glutamyl-tRNA(Glu) + NADPH + H+ <=> (S)-4-Amino-5-oxopentanoate + tRNA(Glu) + NADP+ (R04109, EC 1.2.1.70). Catalysed by glutamyl-tRNA reductase: hemA (SOJ16_001153).
Step 2: (S)-4-Amino-5-oxopentanoate => 5-Aminolevulinate. 5-Aminolevulinate <=> (S)-4-Amino-5-oxopentanoate (R02272, EC 5.4.3.8). Catalysed by glutamate-1-semialdehyde 2,1-aminomutase: hemL (SOJ16_001158).
Step 3: 5-Aminolevulinate => Porphobilinogen. 2 5-Aminolevulinate <=> Porphobilinogen + 2 H2O (R00036, EC 4.2.1.24). Catalysed by porphobilinogen synthase: hemB (SOJ16_001157).
Step 4: Porphobilinogen => Hydroxymethylbilane. 4 Porphobilinogen + H2O <=> Hydroxymethylbilane + 4 Ammonia (R00084, EC 2.5.1.61). Catalysed by hydroxymethylbilane synthase: hemC (SOJ16_001155).
Step 5: Hydroxymethylbilane => Uroporphyrinogen III. Hydroxymethylbilane <=> Uroporphyrinogen III + H2O (R03165, EC 4.2.1.75). Catalysed by uroporphyrinogen III methyltransferase / synthase: cobA (SOJ16_001156).
Step 6: Uroporphyrinogen III => Precorrin 2. 2 S-Adenosyl-L-methionine + Uroporphyrinogen III <=> 2 S-Adenosyl-L-homocysteine + Precorrin 2 (R03194, EC 2.1.1.107). Catalysed by uroporphyrinogen III methyltransferase / synthase: cobA.
Step 7: Precorrin 2 => Sirohydrochlorin. Precorrin 2 + NAD+ <=> Sirohydrochlorin + NADH + H+ (R03947, EC 1.3.1.76). Catalysed by precorrin-2 dehydrogenase: SOJ16_001154.
Step 8: Sirohydrochlorin => Siroheme. Reaction R02864. No gene is listed for this step.

Further reactions
* L-Glutamate => L-Glutamyl-tRNA(Glu). tRNA(Glu) + L-Glutamate + ATP <=> L-Glutamyl-tRNA(Glu) + Diphosphate + AMP (R05578, EC 6.1.1.17). Catalysed by glutamyl-tRNA synthetase: gltX (SOJ16_000922).
* Fe2+ => Fe3+. Oxygen + 4 Fe2+ + 4 H+ <=> 4 Fe3+ + 2 H2O (R00078, EC 1.16.3.1). Catalysed by bacterioferritin: SOJ16_001745.
* Bilirubin beta-diglucuronide => D-Urobilinogen. Bilirubin beta-diglucuronide + 2 H2O + 3 Reduced acceptor <=> D-Urobilinogen + 2 D-Glucuronate + 3 Acceptor (R04979, EC 3.2.1.31). Catalysed by beta-glucuronidase: uidA (SOJ16_002203).

The pathway described above: Porphyrin metabolism - Anaerocellum danielii
KEGG pathway cdan00860
Class: Metabolism > Metabolism of cofactors and vitamins
